A KEGG organism pathway
Organism: Priestia sp. MF3 (Prokaryotes > Bacteria > Bacilli > Priestia)
Derived from the reference map by orthology, which does not show that the pathway is active here.
Only part of this genome's gene assignments is listed here.

Genes
* polA (ACN5XJ_23690): DNA polymerase I [K02335; EC 2.7.7.7]
* recJ (ACN5XJ_23035): single-stranded-DNA-specific exonuclease [K07462; EC 3.1.-.-]
* mutM (ACN5XJ_23685): formamidopyrimidine-DNA glycosylase [K10563; EC 3.2.2.23, 4.2.99.18]
* nth (ACN5XJ_07125): endonuclease III [K10773; EC 3.2.2.-, 4.2.99.18]

Name of this pathway: Base excision repair - Priestia sp. MF3
KEGG pathway prie03410
Class: Genetic Information Processing > Replication and repair

Base excision repair (BER) is the predominant DNA damage repair pathway for the processing of small base lesions, derived from oxidation and alkylation damages. BER is normally defined as DNA repair initiated by lesion-specific DNA glycosylases and completed by either of the two sub-pathways: short-patch BER where only one nucleotide is replaced and long-patch BER where 2-13 nucleotides are replaced. Each sub-pathway of BER relies on the formation of protein complexes that assemble at the site of the DNA lesion and facilitate repair in a coordinated fashion. This process of complex formation appears to provide an increase in specificity and efficiency to the BER pathway, thereby facilitating the maintenance of genome integrity by preventing the accumulation of highly toxic repair intermediates.
